Organism: Methanobacterium subterraneum. Proteins placed by automatic annotation (unreviewed entries).

Sub-pathway: sulfoacetaldehyde from phosphoenolpyruvate and sulfite
Step 2 of 4: 2-phosphosulfolactate phosphatase (EC 3.1.3.71). Genes: comB (BK009_07505, A0A2H4VR21)
  (2R)-O-phospho-3-sulfolactate + H2O = (2R)-3-sulfolactate + phosphate [RHEA:23416]

Pathway: coenzyme M biosynthesis (cofactor biosynthesis) in Methanobacterium subterraneum.
